L-proline biosynthesis in Roseburia hominis A2-183

Class: Amino-acid biosynthesis. Proteins placed by automatic annotation (unreviewed entries).

Sub-pathway: L-glutamate 5-semialdehyde from L-glutamate
Step 1 of 2: glutamate 5-kinase (EC 2.7.2.11). Genes: proB (RHOM_08325, G2T302)
  L-glutamate + ATP = L-glutamyl 5-phosphate + ADP [RHEA:14877]
Step 2 of 2: glutamate-5-semialdehyde dehydrogenase (EC 1.2.1.41). Genes: proA (RHOM_08310, G2T2Z9)
  L-glutamate 5-semialdehyde + phosphate + NADP(+) = L-glutamyl 5-phosphate + NADPH + H(+) [RHEA:19541]

Sub-pathway: L-proline from L-glutamate 5-semialdehyde
Step 1 of 1: pyrroline-5-carboxylate reductase (EC 1.5.1.2). Genes: proC (RHOM_11890, G2T441)
  L-proline + NADP(+) = (S)-1-pyrroline-5-carboxylate + NADPH + 2 H(+) [RHEA:14109]
  L-proline + NAD(+) = (S)-1-pyrroline-5-carboxylate + NADH + 2 H(+) [RHEA:14105]
